Pathway: Fatty acid biosynthesis - Borrelia anserina
KEGG pathway bane00061
Organism: Borrelia anserina (Prokaryotes > Bacteria > Spirochaetota > Borrelia)
Projected from a reference pathway through KEGG orthologs, so not all of it need apply to this organism.
Class: Metabolism > Lipid metabolism

Reactions
- Hexadecanoic acid => Palmitoyl-CoA. ATP + Hexadecanoic acid + CoA <=> AMP + Palmitoyl-CoA + Diphosphate (R01280, EC 6.2.1.3). Catalysed by long-chain-fatty-acid---CoA ligase: N187_02905.
- Long-chain fatty acid => Long-chain acyl-CoA. ATP + Long-chain fatty acid + CoA <=> AMP + Diphosphate + Long-chain acyl-CoA (R00390, EC 6.2.1.3). Catalysed by long-chain-fatty-acid---CoA ligase: N187_02905.

Modules complete in this genome
- beta-Oxidation, acyl-CoA synthesis (M00086)
